Tyrosine metabolism in Shewanella loihica PV 4
Subsystem of EMBL GEMs Shewanella loihica PV 4, a genome-scale metabolic model of Shewanella loihica PV 4. It holds 5 reactions and 4 genes.
The model file names no subsystems; reactions are grouped by the subsystem or pathway that their identifiers have in BiGG, VMH, KEGG or MetaCyc, so a group may be only a fragment of its pathway.

reaction | equation | compartment | EC | gene rule | PMID
34HPPOR: 4 Hydroxyphenylpyruvateoxygen oxidoreductase | 3-(4-Hydroxyphenyl)pyruvate + O2 → CO2 + Homogentisate | cytosol | 1.13.11.27 | WP_011865953.1 | -
HGNTOR: Homogentisateoxygen 1 2 oxidoreductase  decyclizing | O2 + Homogentisate → H+ + 4 Maleylacetoacetate | cytosol | 1.13.11.5 | WP_011865952.1 | -
MACACI: Maleylacetoacetate isomerase | 4 Maleylacetoacetate → 4 Fumarylacetoacetate | cytosol | 5.2.1.2 | WP_011865238.1 | -
FUMAC: Fumarylacetoacetase | H2O + 4 Fumarylacetoacetate → Acetoacetate + Fumarate + H+ | cytosol | 3.7.1.2 | - | -
HHDDI: 2-hydroxyhepta-2,4-diene-1,7-dioate isomerase | 2-Hydroxyhepta-2-4-dienedioate ⇌ 2-Oxohept-3-ene-1,7-dioate | cytosol | - | WP_011865334.1 | -

Genes: WP_011865953.1, WP_011865952.1, WP_011865334.1, WP_011865238.1